Amino acid metabolism > biosynthesis > aspartate family > aspartate-derived amino acids > methionine > salvage pathway
Dioscorea dumetorum, MapMan bin assignment (PLAZA 5.0)

Identifier: 4.1.2.2.6.4
Parent bin: Amino acid metabolism > biosynthesis > aspartate family > aspartate-derived amino acids > methionine
Child terms with annotated genes: Amino acid metabolism > biosynthesis > aspartate family > aspartate-derived amino acids > methionine > salvage pathway > methylthioadenosine nucleosidase (MTN) (4); Amino acid metabolism > biosynthesis > aspartate family > aspartate-derived amino acids > methionine > salvage pathway > methylthioribose kinase (MTK) (2); Amino acid metabolism > biosynthesis > aspartate family > aspartate-derived amino acids > methionine > salvage pathway > methylthioribose-1-phosphate isomerase (MTI) (1); Amino acid metabolism > biosynthesis > aspartate family > aspartate-derived amino acids > methionine > salvage pathway > trifunctional methylthioribulose-1-phosphate dehydratase/enolase/phosphatase (DEP) (2); Amino acid metabolism > biosynthesis > aspartate family > aspartate-derived amino acids > methionine > salvage pathway > acireductone dioxygenase (ARD) (2)

Amino acid metabolism > biosynthesis > aspartate family > aspartate-derived amino acids > methionine > salvage pathway > methylthioadenosine nucleosidase (MTN) (4):
DDU002G0493, DDU524G0124, DDU681G0107, DDU734G0009

Amino acid metabolism > biosynthesis > aspartate family > aspartate-derived amino acids > methionine > salvage pathway > methylthioribose kinase (MTK) (2):
DDU430G0029, DDU430G0085

Amino acid metabolism > biosynthesis > aspartate family > aspartate-derived amino acids > methionine > salvage pathway > methylthioribose-1-phosphate isomerase (MTI) (1):
DDU739G0120

Amino acid metabolism > biosynthesis > aspartate family > aspartate-derived amino acids > methionine > salvage pathway > trifunctional methylthioribulose-1-phosphate dehydratase/enolase/phosphatase (DEP) (2):
- DDU709G0006
- DDU049G0236

Amino acid metabolism > biosynthesis > aspartate family > aspartate-derived amino acids > methionine > salvage pathway > acireductone dioxygenase (ARD) (2):
- DDU274G0168
- DDU274G0305
